MapMan bin: Multi-process regulation > circadian clock system > time-of-day-dependent expressed repressor (PRR)
Species: Pisum sativum
Database: MapMan bin assignment (PLAZA 5.0)
Identifier: 27.1.4
Parent bin: Multi-process regulation > circadian clock system

Genes assigned to this bin (5):
- Psat4g164080
- Psat5g071920
- Psat5g200320
- Psat6g124840
- Psat7g221720
